Organism: Aegilops tauschii
Source: PlantRegMap
Method: promoter scan with the factor's binding motif, no further support

Genes with the motif in their promoter (342):
F775_03126 F775_27162 F775_28562 F775_04974 F775_25528 F775_17041 F775_21365 F775_29800 F775_11987 F775_01175 F775_42560 EPlATAG00000002870 F775_32794 F775_17467 F775_19232 F775_27687 F775_06624 F775_52349 F775_04775 F775_03593 F775_12901 F775_05516 F775_05031 F775_04937 F775_42321
F775_15590 F775_19666 F775_24114 F775_31756 F775_02776 F775_05968 F775_25767 F775_08237 F775_03179 F775_21420 F775_32218 F775_20381 F775_26907 F775_27480 F775_05749 F775_12080 F775_02427 F775_18126 F775_24224 F775_27950 F775_20749 F775_03787 F775_16120 F775_26322 F775_28938
F775_06524 F775_25440 F775_30358 F775_29230 F775_21056 F775_03976 F775_24714 F775_23548 F775_01065 EPlATAG00000001810 F775_26647 F775_18985 F775_13302 F775_23660 F775_12929 F775_31291 F775_14904 F775_03754 EPlATAG00000000150 F775_14294 F775_11580 F775_09215 F775_17586 F775_43625 F775_21600
F775_29677 F775_27462 F775_28366 F775_07253 F775_04933 F775_18597 F775_25352 F775_10012 F775_52539 F775_04847 F775_16997 EPlATAG00000000566 F775_11372 F775_31594 F775_32395 F775_22372 F775_32645 F775_06645 EPlATAG00000001781 EPlATAG00000000489 F775_32413 F775_32966 F775_21150 F775_22309 F775_18804
F775_10209 F775_43298 F775_17714 F775_17588 F775_22498 F775_32831 F775_05863 F775_19306 F775_31802 F775_31830 EPlATAG00000001275 F775_09386 F775_23437 F775_26441 F775_28643 F775_09047 F775_16172 F775_52553 F775_18781 F775_00338 F775_30133 F775_43813 F775_29958 F775_30558 EPlATAG00000010078
F775_08567 F775_42631 F775_07157 F775_02943 F775_11562 F775_02845 F775_10031 EPlATAG00000000178 F775_16367 F775_52471 EPlATAG00000001563 F775_26378 F775_25817 F775_20078 EPlATAG00000000412 F775_06868 F775_16780 F775_24002 F775_19374 EPlATAG00000002958 F775_16328 F775_11955 F775_32039 F775_08031 F775_23211
F775_04556 F775_21174 F775_06956 F775_21079 F775_19982 F775_31797 F775_21463 F775_05014 F775_23955 F775_03781 F775_20360 F775_11287 F775_15539 EPlATAG00000001222 F775_05285 F775_06594 F775_20925 F775_11514 EPlATAG00000000220 F775_20001 F775_09163 F775_20173 F775_30374 F775_06634 F775_05036
F775_52620 F775_52606 F775_12951 F775_25057 F775_03270 F775_23809 F775_01315 F775_06151 F775_26788 F775_04841 F775_14411 F775_05512 F775_14618 F775_13970 EPlATAG00000002379 F775_26625 F775_28419 F775_12884 F775_15697 F775_17269 F775_20826 F775_28570 F775_24562 F775_06465 EPlATAG00000000098
EPlATAG00000001680 F775_07011 F775_24662 F775_10656 F775_23170 F775_31710 F775_13779 F775_00792 F775_11500 F775_12832 F775_07164 F775_03430 F775_22157 F775_43804 F775_17191 F775_03636 F775_28091 F775_00552 F775_02180 F775_28952 F775_21242 F775_14315 F775_03523 F775_20279 F775_52522
F775_42665 F775_01016 F775_18537 F775_20944 F775_25288 F775_28100 F775_13370 EPlATAG00000002044 F775_23190 F775_11348 F775_25001 F775_05569 F775_27531 F775_43609 F775_32538 F775_17368 F775_22517 F775_25991 F775_42997 F775_15380 F775_19287 F775_04614 F775_31186 F775_27108 F775_18816
EPlATAG00000010034 F775_22612 F775_24910 F775_28399 F775_25339 F775_11461 F775_16521 F775_17378 F775_08367 F775_04051 F775_25231 F775_27635 F775_10889 F775_07362 F775_23127 F775_28838 EPlATAG00000000536 F775_28988 F775_04495 F775_27610 F775_17607 F775_10521 F775_01035 F775_16012 F775_52309
F775_02177 F775_20683 F775_29208 F775_11859 F775_00295 F775_25329 F775_16416 F775_26489 EPlATAG00000001131 F775_20999 F775_18683 F775_32907 F775_24444 F775_06000 EPlATAG00000000250 F775_42546 F775_18453 F775_09034 F775_08344 F775_29356 F775_16831 F775_13528 F775_05018 EPlATAG00000000230 F775_03291
F775_01497 F775_27568 F775_13597 F775_28434 F775_52363 F775_29329 EPlATAG00000000769 F775_05937 F775_20295 F775_04048 F775_14538 F775_12709 F775_18529 F775_24354 F775_14670 F775_01123 F775_26631 F775_00766 F775_21234 F775_04194 F775_14853 F775_06724 F775_28311 F775_25296 F775_22966
F775_15875 F775_22292 F775_20809 EPlATAG00000000756 F775_27646 F775_13934 F775_17420 F775_32672 EPlATAG00000001253 F775_52337 F775_25334 F775_30305 F775_20299 F775_19786 F775_13288 F775_31717 F775_24942

Regulon: F775_00947 targets
